Clusters of the STRING functional association network
Organism: Populus trichocarpa
Each line gives the genes, then the name.

A0A2K2B9G3, A0A3N7EHS8, B9GEN3_POPTR, B9HH14_POPTR, B9I1S5_POPTR -> Mixed, incl. Protein of unknown function DUF3593, and Peptidase S26A, signal peptidase I, serine active site
A0A2K1YAB4, A0A2K1ZCT6, A0A2K1ZJW2, A0A2K2AAX9, A0A2K2C592, A0A3N7G2G3, A0A3N7GPD8, A9P876_POPTR, A9PI61_POPTR, B9GIV0_POPTR, B9HCK2_POPTR, B9HP73_POPTR, B9HPI9_POPTR, B9HPK1_POPTR, B9IEJ9_POPTR, B9IG59_POPTR -> Mixed, incl. Transcription factor DIVARICATA-like, and Actin depolymerisation factor/cofilin -like domains
A0A2K1YAB4, A0A2K1ZCT6, A0A2K2AAX9, A0A2K2C592, A0A3N7G2G3, A0A3N7GPD8, A9PI61_POPTR, B9HP73_POPTR, B9HPI9_POPTR, B9HPK1_POPTR, B9IG59_POPTR -> Mixed, incl. Transcription factor DIVARICATA-like, and Actin depolymerisation factor/cofilin -like domains
A0A2K2AAX9, A0A3N7GPD8, B9HP73_POPTR, B9HPI9_POPTR, B9HPK1_POPTR, B9IG59_POPTR -> Mixed, incl. Transcription factor DIVARICATA-like, and Protein WUSCHEL-like
A0A2K1X9X2, A0A2K1XRT0, A0A2K1YKW9, A0A2K1ZYF3, A0A2K2B7T3, A0A2K2CC82, A0A2K2CE75, A0A3N7EDL9, A0A3N7FJL2, A0A3N7G7Q0, A0A3N7GA77, A0A3N7GCY8, B9GH24_POPTR, B9GIM9_POPTR, B9GR90_POPTR, B9GTX0_POPTR, B9H5I2_POPTR, B9HAY3_POPTR, B9HB89_POPTR, B9HXX3_POPTR, B9IAG1_POPTR, B9IC35_POPTR, PRX89, B9ILM9_POPTR, B9IN64_POPTR, B9IN67_POPTR, U5GCZ1_POPTR, U5GP24_POPTR, U5GXJ8_POPTR -> Mixed, incl. Signaling by ALK, and ATF6 (ATF6-alpha) activates chaperones
A0A2K1YKW9, A0A2K1ZYF3, A0A2K2B7T3, A0A2K2CC82, A0A3N7EDL9, A0A3N7FJL2, A0A3N7G7Q0, A0A3N7GCY8, B9GIM9_POPTR, B9GR90_POPTR, B9GTX0_POPTR, B9H5I2_POPTR, B9HAY3_POPTR, B9HXX3_POPTR, B9IAG1_POPTR, B9ILM9_POPTR, B9IN64_POPTR, B9IN67_POPTR, U5GP24_POPTR, U5GXJ8_POPTR -> Mixed, incl. Signaling by ALK, and NPC1-like
A0A2K1ZYF3, A0A2K2B7T3, A0A2K2CC82, A0A3N7FJL2, A0A3N7G7Q0, B9GIM9_POPTR, B9GTX0_POPTR, B9H5I2_POPTR, B9HAY3_POPTR, B9HXX3_POPTR, B9IAG1_POPTR, B9IN64_POPTR, B9IN67_POPTR, U5GP24_POPTR -> Mixed, incl. Signaling by ALK, and NPC1-like
A0A2K1ZYF3, A0A3N7FJL2, B9H5I2_POPTR, B9HAY3_POPTR, B9IN67_POPTR, U5GP24_POPTR -> NPC1-like, and Signaling by ALK
A0A2K1YKW9, A0A3N7EDL9, A0A3N7GCY8, B9GR90_POPTR, B9ILM9_POPTR, U5GXJ8_POPTR -> ATF6 (ATF6-alpha) activates chaperones, and Positive regulation of signal transduction
A0A2K1X9X2, A0A2K2CE75, A0A3N7GA77, B9GH24_POPTR, B9HB89_POPTR, PRX89 -> Mixed, incl. Steryl acetyl hydrolase, and Signaling by ALK
A0A2K1XBF0, A0A2K1XII3, A0A2K1XQ12, A0A2K2AX86, A0A2K2AZT1, A9P9X3_POPTR, A9PB71_POPTR, B9GJM3_POPTR, B9HPG3_POPTR, B9HQ38_POPTR, U5GKE4_POPTR -> Mixed, incl. Endoplasmic reticulum calcium ion homeostasis, and Transmembrane protein 147
POPTR_T167600, A0A2K1WQL6, A0A2K1WV82, A0A2K1WZX2, A0A2K1X169, A0A2K1XHB0, A0A2K1XNA7, A0A2K1YYJ0, A0A2K2A298, A0A2K2B247, A0A2K2BDQ9, A0A2K2C3X9, A0A2K2CCH4, A0A2K2CCK5, A0A2K2CCM3, A0A3N7EFB8, A0A3N7EI63, A0A3N7F5N6, A0A3N7FT64, A0A3N7FXU1, A9PBV5_POPTR, A9PDR2_POPTR, A9PDY2_POPTR, A9PHZ2_POPTR, A9PIE7_POPTR, B9GEJ5_POPTR, POPTR_T066000, B9H9R5_POPTR, B9HBN7_POPTR, B9HJR4_POPTR, B9HLJ3_POPTR, B9HLL0_POPTR, B9HNT7_POPTR, B9HUH4_POPTR, B9HVC3_POPTR, B9HX26_POPTR, B9I0F0_POPTR, B9I5J0_POPTR, B9I6L1_POPTR, B9IAN3_POPTR, B9ID28_POPTR, B9IPK3_POPTR, B9PD84_POPTR, U5G3D5_POPTR, U5G5F2_POPTR, U5GGQ3_POPTR, U5GUY0_POPTR, U7E1W8_POPTR -> N-terminal protein amino acid acetylation, and Acetyltransferase (GNAT) family
POPTR_T167600, A0A2K1WV82, A0A2K1WZX2, A0A2K1XHB0, A0A2K2B247, A0A2K2BDQ9, A0A2K2C3X9, A0A2K2CCH4, A0A2K2CCK5, A0A2K2CCM3, A0A3N7EFB8, A0A3N7EI63, A0A3N7FT64, A0A3N7FXU1, A9PBV5_POPTR, A9PDY2_POPTR, A9PHZ2_POPTR, A9PIE7_POPTR, B9GEJ5_POPTR, POPTR_T066000, B9H9R5_POPTR, B9HNT7_POPTR, B9HX26_POPTR, B9I0F0_POPTR, B9I5J0_POPTR, B9I6L1_POPTR, B9IPK3_POPTR, B9PD84_POPTR, U5G3D5_POPTR -> N-terminal protein amino acid acetylation, and N-alpha-acetyltransferase 40
POPTR_T167600, A0A2K1WZX2, A0A2K2BDQ9, A0A2K2CCH4, A0A2K2CCK5, A0A2K2CCM3, A0A3N7EFB8, A9PDY2_POPTR, A9PHZ2_POPTR, POPTR_T066000, B9I0F0_POPTR, B9I6L1_POPTR, B9PD84_POPTR -> NatC complex, and NatB complex
POPTR_T167600, A0A2K2CCH4, A9PHZ2_POPTR, POPTR_T066000, B9I0F0_POPTR, B9PD84_POPTR -> NatC complex
A0A2K1XBF0, A0A2K1XQ12, A9PB71_POPTR, B9HQ38_POPTR, U5GKE4_POPTR -> Endoplasmic reticulum calcium ion homeostasis, and Transmembrane protein 147
A0A2K1WV82, A0A2K2B247, A0A2K2C3X9, A0A3N7EI63, A0A3N7FT64, A0A3N7FXU1, A9PBV5_POPTR, A9PIE7_POPTR, B9GEJ5_POPTR, B9H9R5_POPTR, B9HNT7_POPTR, B9HX26_POPTR, B9IPK3_POPTR -> NatA complex, and N-terminal acetyltransferase A, auxiliary subunit
A0A2K1WV82, A0A2K2B247, A0A2K2C3X9, A9PBV5_POPTR, B9GEJ5_POPTR, B9H9R5_POPTR, B9HNT7_POPTR, B9HX26_POPTR -> NatA complex, and Huntingtin-interacting protein K, UBA-like domain
A0A2K1WQL6, A0A2K1X169, A0A2K1XNA7, A0A2K1YYJ0, A0A2K2A298, A0A3N7F5N6, A9PDR2_POPTR, B9HBN7_POPTR, B9HJR4_POPTR, B9HLJ3_POPTR, B9HLL0_POPTR, B9HUH4_POPTR, B9HVC3_POPTR, B9IAN3_POPTR, U5G5F2_POPTR, U5GGQ3_POPTR, U5GUY0_POPTR, U7E1W8_POPTR -> Mixed, incl. Acetyltransferase (GNAT) domain, and Nicotinate transport
A0A2K1WQL6, A0A2K1YYJ0, A0A2K2A298, A9PDR2_POPTR, B9HBN7_POPTR, B9HJR4_POPTR, B9HLJ3_POPTR, B9HLL0_POPTR, B9HVC3_POPTR, U5GGQ3_POPTR -> Acetyltransferase (GNAT) domain, and Acetyltransferase (GNAT) domain
A0A2K1WQL6, B9HBN7_POPTR, B9HJR4_POPTR, B9HLL0_POPTR, U5GGQ3_POPTR -> Mixed, incl. Glucosamine 6-phosphate N-acetyltransferase, and Acetyltransferase (GNAT) domain
A0A2K1X169, A0A2K1XNA7, A0A3N7F5N6, B9IAN3_POPTR, U5G5F2_POPTR, U5GUY0_POPTR -> Nicotinate transport, and Coiled-coil domain-containing protein R3HC1/R3HCL
A0A2K1WVF2, A0A2K1X3X7, A0A2K1X3Y1, A0A2K1X6I2, A0A2K1X9W1, A0A2K1XLM7, A0A2K1XLN0, A0A2K1YFB7, A0A2K1YNB4, A0A2K1Z253, A0A2K1Z947, A0A2K1ZFP2, A0A2K1ZS01, A0A2K2A7N1, A0A2K2AQ87, A0A2K2ARH3, A0A2K2B141, A0A2K2B194, A0A2K2C5R1, A0A2K2C6Z5, A0A3N7EF99, A0A3N7ERD0, A0A3N7ETE6, A0A3N7EVM6, A0A3N7FQB1, A0A3N7G5Q6, A0A3N7G6S6, A0A3N7GLX1, A9P9C4_POPTR, A9PAU5_POPTR, A9PBM2_POPTR, A9PD78_POPTR, B9GHJ9_POPTR, B9GI01_POPTR, B9GJA2_POPTR, B9GL42_POPTR, B9GL90_POPTR, B9GYI2_POPTR, B9H4Q8_POPTR, B9H8X2_POPTR, B9H9T1_POPTR, B9HAJ8_POPTR, B9HMY6_POPTR, B9HQT4_POPTR, B9HRE1_POPTR, B9HTG9_POPTR, B9HYS7_POPTR, B9HYY5_POPTR, B9I1P1_POPTR, B9I6R5_POPTR, B9ICH8_POPTR, B9ICJ2_POPTR, B9II85_POPTR, B9MTE2_POPTR, B9MZ16_POPTR, B9N859_POPTR, U5FJ11_POPTR, U7DZ80_POPTR -> Mixed, incl. DVL family, and Receptor ligand activity
A0A2K1X3X7, A0A2K1X3Y1, A0A2K1X6I2, A0A2K1X9W1, A0A2K1XLM7, A0A2K1XLN0, A0A2K1YNB4, A0A2K1Z253, A0A2K1ZFP2, A0A2K2AQ87, A0A2K2ARH3, A0A2K2B141, A0A2K2B194, A0A2K2C5R1, A0A2K2C6Z5, A0A3N7EF99, A0A3N7G5Q6, A0A3N7G6S6, A0A3N7GLX1, A9P9C4_POPTR, A9PAU5_POPTR, A9PBM2_POPTR, A9PD78_POPTR, B9GHJ9_POPTR, B9GI01_POPTR, B9GJA2_POPTR, B9GL90_POPTR, B9H9T1_POPTR, B9HMY6_POPTR, B9HQT4_POPTR, B9HRE1_POPTR, B9HTG9_POPTR, B9HYY5_POPTR, B9I1P1_POPTR, B9ICH8_POPTR, B9ICJ2_POPTR, B9II85_POPTR, B9MTE2_POPTR, B9N859_POPTR, U5FJ11_POPTR, U7DZ80_POPTR -> Mixed, incl. DVL family, and Receptor ligand activity
A0A2K1X3X7, A0A2K1X3Y1, A0A2K1XLM7, A0A2K1XLN0, A0A2K1Z253, A0A2K2B141, A0A2K2B194, A0A2K2C5R1, A0A2K2C6Z5, A0A3N7EF99, A0A3N7G5Q6, A0A3N7G6S6, A0A3N7GLX1, A9PAU5_POPTR, A9PBM2_POPTR, A9PD78_POPTR, B9GHJ9_POPTR, B9GJA2_POPTR, B9GL90_POPTR, B9H9T1_POPTR, B9HMY6_POPTR, B9HQT4_POPTR, B9HYY5_POPTR, B9ICH8_POPTR, B9ICJ2_POPTR, B9II85_POPTR, B9MTE2_POPTR, U7DZ80_POPTR -> Mixed, incl. DVL family, and Rapid ALkalinization Factor
A0A2K1X3X7, A0A2K1X3Y1, A0A2K1XLM7, A0A2K1XLN0, A0A2K2B141, A0A2K2B194, A0A2K2C6Z5, A0A3N7EF99, A0A3N7G6S6, A0A3N7GLX1, A9PAU5_POPTR, A9PBM2_POPTR, A9PD78_POPTR, B9GHJ9_POPTR, B9GJA2_POPTR, B9GL90_POPTR, B9HQT4_POPTR, B9HYY5_POPTR, B9ICH8_POPTR, B9ICJ2_POPTR, U7DZ80_POPTR -> Mixed, incl. Rapid ALkalinization Factor, and Proteolipid membrane potential modulator
A0A2K1XLM7, A0A2K2B141, A0A2K2B194, A0A2K2C6Z5, A0A3N7EF99, A0A3N7G6S6, A0A3N7GLX1, A9PAU5_POPTR, A9PBM2_POPTR, B9GJA2_POPTR, B9GL90_POPTR, B9HQT4_POPTR, B9HYY5_POPTR, B9ICH8_POPTR, B9ICJ2_POPTR -> Mixed, incl. DVL family, and Rapid ALkalinization Factor
A0A2K2B141, A0A2K2B194, A0A3N7G6S6, A0A3N7GLX1, A9PAU5_POPTR, B9GJA2_POPTR, B9GL90_POPTR, B9HQT4_POPTR, B9HYY5_POPTR, B9ICJ2_POPTR -> Mixed, incl. DVL family, and Arabinogalactan peptide
A0A3N7G6S6, A0A3N7GLX1, A9PAU5_POPTR, B9HQT4_POPTR, B9HYY5_POPTR -> Mixed, incl. Phytosulfokine, and Monolayer-surrounded lipid storage body
A0A2K1X6I2, A0A2K1ZFP2, A0A2K2AQ87, A9P9C4_POPTR, B9GI01_POPTR, B9HRE1_POPTR, B9HTG9_POPTR, B9I1P1_POPTR, B9N859_POPTR, U5FJ11_POPTR -> Mixed, incl. CLAVATA3/ESR (CLE)-related protein 1-4, and DVL family
A0A2K1X6I2, A9P9C4_POPTR, B9HTG9_POPTR, B9I1P1_POPTR, U5FJ11_POPTR -> CLAVATA3/ESR (CLE)-related protein 1-4, and DVL family
A0A2K1WVF2, A0A2K1YFB7, A0A2K1Z947, A0A2K1ZS01, A0A2K2A7N1, A0A3N7ERD0, A0A3N7ETE6, A0A3N7EVM6, A0A3N7FQB1, B9GL42_POPTR, B9H4Q8_POPTR, B9H8X2_POPTR, B9HAJ8_POPTR, B9HYS7_POPTR, B9I6R5_POPTR, B9MZ16_POPTR -> Mixed, incl. Protein SCAI, and Damage-control phosphatase At2g17340
A0A2K1ZS01, A0A3N7ERD0, B9GL42_POPTR, B9H8X2_POPTR, B9HYS7_POPTR -> Mixed, incl. Protein SCAI, and Domain of unknown function DUF4408
A0A2K1WVF2, A0A2K1YFB7, A0A2K2A7N1, A0A3N7ETE6, A0A3N7EVM6, A0A3N7FQB1, B9HAJ8_POPTR -> Mixed, incl. Histone H3-K9 dimethylation, and Pentacotripeptide-repeat region of PRORP
A0A2K1WNC0, A0A2K1WND4, A0A2K1WND7, A0A2K1WTB5, A0A2K1WV25, A0A2K1X1X6, A0A2K1X5A0, A0A2K1XZF1, A0A2K1YAK8, A0A2K1YB19, A0A2K1YD59, A0A2K1YK91, A0A2K1Z0B4, A0A2K1ZL92, A0A2K2A825, A0A2K2AVH5, A0A2K2AXA9, A0A2K2B3G7, A0A2K2B8Y2, A0A2K2BAG7, A0A2K2BQR2, A0A2K2BS74, A0A2K2C1Z3, A0A3N7EKU0, A0A3N7EN15, A0A3N7EV67, A0A3N7F3A8, A0A3N7F6U5, A0A3N7FRC3, A0A3N7FZ66, A0A3N7G0W1, A0A3N7GKA0, A0A3N7HBQ1, A0A3N7HDJ8, A9PBH7_POPTR, A9PEE5_POPTR, B9GES2_POPTR, B9GMC6_POPTR, B9GP14_POPTR, B9GPX5_POPTR, B9GVL9_POPTR, B9GZB4_POPTR, B9H211_POPTR, B9H2L2_POPTR, B9H4D9_POPTR, B9HFM7_POPTR, B9HPK7_POPTR, B9HYN2_POPTR, B9I353_POPTR, B9IGP5_POPTR, B9ILI5_POPTR, U5GEL4_POPTR, U5GUQ6_POPTR -> Mostly uncharacterized, incl. Methyltransferase, alpha-helical capping domain, and Nuclear pore organization
A0A2K1WND4, A0A2K1WND7, A0A2K1WTB5, A0A2K1WV25, A0A2K1X1X6, A0A2K1XZF1, A0A2K1YAK8, A0A2K1YB19, A0A2K1YD59, A0A2K1YK91, A0A2K1ZL92, A0A2K2A825, A0A2K2AVH5, A0A2K2AXA9, A0A2K2B3G7, A0A2K2B8Y2, A0A2K2BAG7, A0A2K2BQR2, A0A2K2BS74, A0A2K2C1Z3, A0A3N7EKU0, A0A3N7EN15, A0A3N7EV67, A0A3N7F3A8, A0A3N7F6U5, A0A3N7FRC3, A0A3N7FZ66, A0A3N7G0W1, A0A3N7HBQ1, A0A3N7HDJ8, A9PBH7_POPTR, A9PEE5_POPTR, B9GES2_POPTR, B9GMC6_POPTR, B9GP14_POPTR, B9GPX5_POPTR, B9GVL9_POPTR, B9GZB4_POPTR, B9H2L2_POPTR, B9H4D9_POPTR, B9HFM7_POPTR, B9HPK7_POPTR, B9I353_POPTR, B9IGP5_POPTR, B9ILI5_POPTR, U5GEL4_POPTR, U5GUQ6_POPTR -> Mostly uncharacterized, incl. Nuclear pore organization, and Methyltransferase, alpha-helical capping domain
A0A2K1WND4, A0A2K1WND7, A0A2K1WV25, A0A2K1XZF1, A0A2K1YAK8, A0A2K1YB19, A0A2K1ZL92, A0A2K2A825, A0A2K2AVH5, A0A2K2B8Y2, A0A2K2BAG7, A0A2K2C1Z3, A0A3N7F3A8, A0A3N7F6U5, A0A3N7FRC3, A0A3N7FZ66, A0A3N7G0W1, A0A3N7HDJ8, A9PBH7_POPTR, B9GMC6_POPTR, B9GP14_POPTR, B9GPX5_POPTR, B9GVL9_POPTR, B9H2L2_POPTR, B9H4D9_POPTR, B9HFM7_POPTR, B9I353_POPTR, B9ILI5_POPTR, U5GEL4_POPTR, U5GUQ6_POPTR -> Mostly uncharacterized, incl. Induced systemic resistance, and Methyltransferase, alpha-helical capping domain
A0A2K1WND7, A0A2K1WV25, A0A2K1XZF1, A0A2K1YB19, A0A2K2A825, A0A2K2AVH5, A0A2K2B8Y2, A0A2K2BAG7, A0A3N7F3A8, A0A3N7FRC3, A0A3N7HDJ8, A9PBH7_POPTR, B9GMC6_POPTR, B9GP14_POPTR, B9GVL9_POPTR, B9H4D9_POPTR, B9I353_POPTR, B9ILI5_POPTR -> Mostly uncharacterized, incl. Induced systemic resistance, and Folate receptor-like
A0A2K1WND7, A0A2K1WV25, A0A2K1YB19, A0A2K2AVH5, A0A2K2B8Y2, A0A2K2BAG7, A0A3N7FRC3, A0A3N7HDJ8, B9GMC6_POPTR, B9GVL9_POPTR, B9I353_POPTR, B9ILI5_POPTR -> Mostly uncharacterized, incl. Protein of unknown function DUF3082, and Nuclear pore organization
A0A2K2BAG7, A0A3N7FRC3, B9GMC6_POPTR, B9GVL9_POPTR, B9I353_POPTR -> Mixed, incl. Nuclear pore organization
